Organism: Mus musculus
EC: 5.1.1.18; 4.3.1.18; 4.3.1.17
Copies in the complex: 2

Reactions catalysed
L-Serine => Pyruvic acid + Ammonia
L-Serine <=> Pyruvic acid + Ammonia
L-Threonine => 2-Ketobutyric acid + Ammonia

Function
Catalyzes the synthesis of D-serine from L-serine. D-serine is a key coagonist with glutamate at NMDA receptors. Has dehydratase activity towards both L-serine and D-serine.

Enzyme or complex: L-serine dehydratase/L-threonine deaminase (Serine racemase, Srr, UniProt Q9QZX7)